# Lipid metabolism > fatty acid metabolism > fatty acid desaturation > front-end desaturation

Organism: Physcomitrium patens
Source: MapMan bin assignment (MapMan store resource 542)

Lipid metabolism > fatty acid metabolism > fatty acid desaturation > front-end desaturation > clade-II delta-6 fatty acid desaturase (2):
pp3c6_22940v3.1, pp3c5_9590v3.1

Lipid metabolism > fatty acid metabolism > fatty acid desaturation > front-end desaturation > clade-III delta-5 fatty acid desaturase (1):
pp3c15_5610v3.1

Identifier: 5.1.7.4
Parent bin: Lipid metabolism > fatty acid metabolism > fatty acid desaturation
Child terms with annotated genes: Lipid metabolism > fatty acid metabolism > fatty acid desaturation > front-end desaturation > clade-II delta-6 fatty acid desaturase (2); Lipid metabolism > fatty acid metabolism > fatty acid desaturation > front-end desaturation > clade-III delta-5 fatty acid desaturase (1)
